One subsystem of EMBL GEMs Reichenbachiella agariperforans DSM 26134, a genome-scale metabolic model of Reichenbachiella agariperforans DSM 26134: 6 reactions and 5 genes.
The model file names no subsystems; reactions are grouped by the subsystem or pathway that their identifiers have in BiGG, VMH, KEGG or MetaCyc, so a group may be only a fragment of its pathway.

1. Alpha-glucuronidase, de-branching xylan
   H2O + Xylan (4 backbone units, 1 glcur side chain) <-> D-Glucuronate + Xylotetraose  (cytosol)
   Genes: WP_084190332.1

2. Exo-xylosidase
   3 H2O + Xylotetraose <-> 4 D-Xylose  (cytosol)
   Genes: WP_073124560.1 or WP_073125044.1

3. Exo-xylosidase
   2 H2O + Xylotriose <-> 3 D-Xylose  (cytosol)
   Genes: WP_073124560.1 or WP_073125044.1

4. Exo-xylosidase
   H2O + Xylobiose <-> 2 D-Xylose  (cytosol)
   Genes: WP_073124560.1 or WP_073125044.1

5. Xylanase (endo-acting) (extracellular)
   H2O + Xylan (12 backbone units, 3 glcur side chain) -> Xylan (4 backbone units, 1 glcur side chain) + Xylan (8 backbone units, 2 glcur side chain)  (extracellular space)
   Genes: WP_084190306.1 or WP_084190357.1

6. Xylanase (endo-acting) (extracellular)
   H2O + Xylan (8 backbone units, 2 glcur side chain) -> 2 Xylan (4 backbone units, 1 glcur side chain)  (extracellular space)
   Genes: WP_084190306.1 or WP_084190357.1

Genes: WP_084190332.1, WP_084190306.1, WP_084190357.1, WP_073124560.1, WP_073125044.1

Subsystem: Xylan Metabolism